Protein biosynthesis > aminoacyl-tRNA synthetase activities > threonine-tRNA ligase
Tarenaya hassleriana, MapMan bin assignment (PLAZA 5.0)

Identifier: 17.2.19
Parent bin: Protein biosynthesis > aminoacyl-tRNA synthetase activities

Genes assigned to this bin (4):
THA.LOC104826614 THA.LOC104822129 THA.LOC104808916 THA.LOC104815352
